L-threonine biosynthesis in Phreatobacter oligotrophus

Class: Amino-acid biosynthesis. Proteins placed by automatic annotation (unreviewed entries).

Sub-pathway: L-threonine from L-aspartate
Step 1 of 5: aspartate kinase (EC 2.7.2.4). Genes: C8P69_10987 (A0A2T4YYL3)
  L-aspartate + ATP = 4-phospho-L-aspartate + ADP [RHEA:23776]
Step 2 of 5: aspartate-semialdehyde dehydrogenase (EC 1.2.1.11). Genes: asd (C8P69_103184, A0A2T4ZEE0)
  L-aspartate 4-semialdehyde + phosphate + NADP(+) = 4-phospho-L-aspartate + NADPH + H(+) [RHEA:24284]
Step 4 of 5: homoserine kinase (EC 2.7.1.39). Genes: thrB (C8P69_106222, A0A2T4Z1E7)
  L-homoserine + ATP = O-phospho-L-homoserine + ADP + H(+) [RHEA:13985]

Not placed at a step:
Other members. Genes: C8P69_104343 (A0A2T4Z5Y6)
